Organism: Medicago truncatula
Source: MapMan bin assignment (PLAZA 5.0)

Topoisomerase-VI complex (6):
Medtr5g009990, Medtr5g095040, Medtr6g077860, Medtr3g093330, Medtr5g034180, Medtr5g095090

Accessory protein (1):
Medtr3g084640

Accessory protein (1):
Medtr4g130580

Accessory protein (1):
Medtr8g030730

Accessory protein (2):
Medtr3g031680, Medtr3g031720

MapMan bin: Cell cycle organisation > mitosis and meiosis > meiotic recombination > meiotic double strand break initiation
Identifier: 13.3.5.2
Parent bin: Cell cycle organisation > mitosis and meiosis > meiotic recombination
Child terms with annotated genes: Cell cycle organisation > mitosis and meiosis > meiotic recombination > meiotic double strand break initiation > meiotic topoisomerase-VI complex (6); Cell cycle organisation > mitosis and meiosis > meiotic recombination > meiotic double strand break initiation > accessory protein (PRD1/MEI1) (1); Cell cycle organisation > mitosis and meiosis > meiotic recombination > meiotic double strand break initiation > accessory protein (PRD2/MEI4) (1); Cell cycle organisation > mitosis and meiosis > meiotic recombination > meiotic double strand break initiation > accessory protein (PRD3/PAIR1) (1); Cell cycle organisation > mitosis and meiosis > meiotic recombination > meiotic double strand break initiation > accessory protein (DFO) (2)
